Organism: Pararhizobium antarcticum. Proteins placed by automatic annotation (unreviewed entries).

Sub-pathway: GMP from XMP (L-Gln route)
Step 1 of 1: GMP synthase (glutamine-hydrolyzing) (EC 6.3.5.2). Genes: guaA (AX760_08010, A0A657LLR9)
  XMP + L-glutamine + ATP + H2O = GMP + L-glutamate + AMP + diphosphate + 2 H(+) [RHEA:11680]

Pathway: GMP biosynthesis (purine metabolism) in Pararhizobium antarcticum.
